EMBL GEMs Hymenobacter roseosalivarius DSM 11622: Pentose phosphate pathway
Organism: Hymenobacter roseosalivarius DSM 11622
11 reactions and 16 genes.
The model file names no subsystems; reactions are grouped by the subsystem or pathway that their identifiers have in BiGG, VMH, KEGG or MetaCyc, so a group may be only a fragment of its pathway.

1. 2-dehydro-3-deoxy-phosphogluconate aldolase (EDA), EC 4.1.2.55
   2-Dehydro-3-deoxy-D-gluconate 6-phosphate -> Glyceraldehyde 3-phosphate + Pyruvate  (cytosol)
   Genes: WP_084443305.1 or WP_084446948.1

2. Transaldolase (TALA), EC 2.2.1.2
   Glyceraldehyde 3-phosphate + Sedoheptulose 7-phosphate <-> D-Erythrose 4-phosphate + D-Fructose 6-phosphate  (cytosol)
   Genes: WP_084447826.1 or WP_084447916.1

3. Sedoheptulose 1,7-bisphosphate D-glyceraldehyde-3-phosphate-lyase (FBA3), EC 4.1.2.13
   Sedoheptulose 1,7-bisphosphate <-> Dihydroxyacetone phosphate + D-Erythrose 4-phosphate  (cytosol)
   Genes: WP_084447920.1

4. Transketolase (TKT2), EC 2.2.1.1
   D-Erythrose 4-phosphate + D-Xylulose 5-phosphate <-> D-Fructose 6-phosphate + Glyceraldehyde 3-phosphate  (cytosol)
   Genes: WP_084443744.1 or (WP_084446895.1 and WP_084446897.1)

5. Transketolase (TKT1), EC 2.2.1.1
   Alpha-D-Ribose 5-phosphate + D-Xylulose 5-phosphate <-> Glyceraldehyde 3-phosphate + Sedoheptulose 7-phosphate  (cytosol)
   Genes: WP_084443744.1 or (WP_084446895.1 and WP_084446897.1)

6. Phosphofructokinase (s7p) (PFK_3), EC 2.7.1.11
   ATP + Sedoheptulose 7-phosphate -> ADP + H+ + Sedoheptulose 1,7-bisphosphate  (cytosol)
   Genes: WP_084446906.1

7. Glucose 6-phosphate dehydrogenase (G6PDH2r), EC 1.1.1.49
   D-Glucose 6-phosphate + NADP+ <-> 6-phospho-D-glucono-1,5-lactone + H+ + NADPH  (cytosol)
   Genes: WP_084444782.1

8. 6-phosphogluconolactonase (PGL), EC 3.1.1.31
   6-phospho-D-glucono-1,5-lactone + H2O -> 6-Phospho-D-gluconate + H+  (cytosol)
   Genes: WP_084444795.1 or WP_084447079.1

9. Phosphogluconate dehydrogenase (GND), EC 1.1.1.44
   6-Phospho-D-gluconate + NADP+ -> CO2 + NADPH + D-Ribulose 5-phosphate  (cytosol)
   Genes: WP_084444781.1

10. Ribulose 5-phosphate 3-epimerase (RPE), EC 5.1.3.1
   D-Ribulose 5-phosphate <-> D-Xylulose 5-phosphate  (cytosol)
   Genes: WP_084447422.1

11. Ribose-5-phosphate isomerase (RPI), EC 5.3.1.6
   Alpha-D-Ribose 5-phosphate <-> D-Ribulose 5-phosphate  (cytosol)
   Genes: WP_084443590.1 or WP_084444783.1

Genes: WP_084443305.1, WP_084446948.1, WP_084447920.1, WP_084444782.1, WP_084444781.1, WP_084446906.1, WP_084444795.1, WP_084447079.1, WP_084447422.1, WP_084443590.1, WP_084444783.1, WP_084447826.1, WP_084447916.1, WP_084443744.1, WP_084446895.1, WP_084446897.1